Organism: Brassica napus

Inferred computationally, by protein orthology, from the curated rice pathway; names of forms and residue numbers follow that pathway's proteins.

Steps, following the curated links (steps without a link are placed after those that make their inputs):

(1) Carotene 7,8-desaturase
Reaction: O2 + hydrogen donor + neurosporene => hydrogen acceptor + trans-lycopene + H2O
Location: plastid stroma
Catalyst: Homologues of zeta-carotene desaturase (LOC_OS07G10490.1), 9,9'-di-cis-zeta-carotene desaturase activity (EC 1.3.5.6)
Where:
  trans-lycopene = lycopene
  Homologues of zeta-carotene desaturase (LOC_OS07G10490.1) = any of GSBRNA2T00073884001, ZDS
Next: step 2

(2) trans-lycopene->gamma-carotene
Reaction: trans-lycopene => gamma-carotene
Location: plastid stroma
Catalyst: Homologues of lycopene beta cyclase (LOC_OS02G09750.1)
Where:
  Homologues of lycopene beta cyclase (LOC_OS02G09750.1) = any of LOC106452665, GSBRNA2T00110910001
Next: step 3

(3) gamma-carotene->beta-carotene
Reaction: gamma-carotene => beta-carotene
Location: plastid stroma
Catalyst: Homologues of lycopene beta cyclase (LOC_OS02G09750.1)

(4) zeaxanthin+NAD(P)H+H++O2->antheraxanthin+NAD(P)++H2O
Reaction: zeaxanthin + NAD(P)H + O2 + H+ => antheraxanthin + NAD(P)+ + H2O
Location: plastid stroma
Where:
  NAD(P)H = any of NADH, NADPH
  NAD(P)+ = any of NAD+, NADP+
Next: step 5

(5) antheraxanthin+NAD(P)H+H++O2->violaxanthin+NAD(P)++H2O
Reaction: antheraxanthin + NAD(P)H + O2 + H+ => violaxanthin + NAD(P)+ + H2O
Location: plastid stroma
Catalyst: Homologues of zeaxanthin epoxidase (LOC_OS04G37619.1), zeaxanthin epoxidase activity (EC 1.14.15.21)
Where:
  violaxanthin = all-trans-violaxanthin
  Homologues of zeaxanthin epoxidase (LOC_OS04G37619.1) = any of LOC125577768, LOC111210027, LOC106390346, GSBRNA2T00039286001, GSBRNA2T00112445001
Next: step 6

(6) violaxanthin+L-ascorbate->antheraxanthin+L-dehydro-ascorbate+H2O
Reaction: violaxanthin + L-ascorbate => antheraxanthin + L-dehydro-ascorbate + H2O
Location: plastid stroma
Catalyst: Homologues of violaxanthin de-epoxidase (LOC_OS01G51860.1) [cytosol], violaxanthin de-epoxidase activity (EC 1.23.5.1)
Where:
  Homologues of violaxanthin de-epoxidase (LOC_OS01G51860.1) = any of LOC106420766, BNACNNG13890D
Next: step 5

(7) Geranylgeranyl-diphosphate geranylgeranyltransferase
Reaction: 2 geranylgeranyl diphosphate => prephytoene diphosphate + PPi
Location: plastid stroma
Catalyst: Homologues of phytoene synthase (LOC_OS06G51290.1), 15-cis-phytoene synthase activity
Where:
  geranylgeranyl diphosphate = 2-trans,6-trans,10-trans-geranylgeranyl diphosphate
  prephytoene diphosphate = (1R,2R,3R)-prephytoene diphosphate
  Homologues of phytoene synthase (LOC_OS06G51290.1) = any of GSBRNA2T00114877001, LOC106354425, LOC125594970, LOC106386282, GSBRNA2T00135360001, GSBRNA2T00114879001, LOC106387714
Next: step 8

(8) prephytoene diphosphate->phytoene+diphosphate
Reaction: prephytoene diphosphate => phytoene + PPi
Location: plastid stroma
Catalyst: Homologues of phytoene synthase (LOC_OS06G51290.1), 15-cis-phytoene synthase activity
Where:
  phytoene = all-trans-phytoene

(9) delta-carotene->alpha-carotene
Reaction: delta-carotene => alpha-carotene
Location: plastid stroma
Catalyst: Homologues of lycopene beta cyclase (LOC_OS02G09750.1)

(10) zeinoxanthin+NADPH+O2->lutein+NADP++H2O
Reaction: zeinoxanthin + O2 + NADPH => lutein + H2O + NADP+
Location: plastid stroma
Catalyst: Homologues of epsilon hydroxylase (LOC_OS10G39930.1)
Where:
  Homologues of epsilon hydroxylase (LOC_OS10G39930.1) = any of GSBRNA2T00098691001, GSBRNA2T00071301001

Genes (20): BNACNNG13890D, GSBRNA2T00039286001, GSBRNA2T00071301001, GSBRNA2T00073884001, GSBRNA2T00098691001, GSBRNA2T00110910001, GSBRNA2T00112445001, GSBRNA2T00114877001, GSBRNA2T00114879001, GSBRNA2T00135360001, LOC106354425, LOC106386282, LOC106387714, LOC106390346, LOC106420766, LOC106452665, LOC111210027, LOC125577768, LOC125594970, ZDS

These steps make up the pathway: Carotenoid biosynthesis
Plant Reactome R-BNA-1119449; GO: carotenoid biosynthetic process (GO:0016117)

Parent pathway: Secondary metabolism